# External stimuli response > carbon dioxide > sensing and signalling

Organism: Miscanthus sinensis
Source: MapMan bin assignment (PLAZA 5.0)

External stimuli response > carbon dioxide > sensing and signalling > signal transducer kinase (HT1) (4):
Misin18G200900, Misin19G210300, Misin12G270600, Misin05G317000

External stimuli response > carbon dioxide > sensing and signalling > signal transducer kinase (OST1) (2):
- Misin01G165200
- Misin02G145500

External stimuli response > carbon dioxide > sensing and signalling > signal transducer kinase (CBC) (4):
Misin05G236600 Misin16G243600 Misin17G253400 MisinT247000

Identifier: 26.2.1
Parent bin: External stimuli response > carbon dioxide
Child terms with annotated genes: External stimuli response > carbon dioxide > sensing and signalling > signal transducer kinase (HT1) (4); External stimuli response > carbon dioxide > sensing and signalling > signal transducer kinase (OST1) (2); External stimuli response > carbon dioxide > sensing and signalling > signal transducer kinase (CBC) (4)
